Organism: Bordetella genomosp. 5. Proteins placed by automatic annotation (unreviewed entries).

Member: phosphatidylglycerol--prolipoprotein diacylglyceryl transferase (EC 2.5.1.145). Genes: lgt (CAL25_04430, A0A261U0Z9)
  L-cysteinyl-[prolipoprotein] + a 1,2-diacyl-sn-glycero-3-phospho-(1'-sn-glycerol) = an S-1,2-diacyl-sn-glyceryl-L-cysteinyl-[prolipoprotein] + sn-glycerol 1-phosphate + H(+) [RHEA:56712]

Pathway: lipoprotein biosynthesis (diacylglyceryl transfer) (protein modification) in Bordetella genomosp. 5.
